L-lysine biosynthesis via AAA pathway in Letharia lupina

Class: Amino-acid biosynthesis. Proteins placed by automatic annotation (unreviewed entries).

Sub-pathway: L-alpha-aminoadipate from 2-oxoglutarate
Step 1 of 5: homocitrate synthase (EC 2.3.3.14). Genes: HO133_000630 (A0A8H6CFL3)
  acetyl-CoA + 2-oxoglutarate + H2O = (2R)-homocitrate + CoA + H(+) [RHEA:12929]
Step 3 of 5: homoaconitate hydratase (EC 4.2.1.36). Genes: HO133_000135 (A0A8H6FCY5)
  (2R,3S)-homoisocitrate = cis-homoaconitate + H2O [RHEA:15485]

Sub-pathway: L-lysine from L-alpha-aminoadipate (fungal route)
Step 3 of 3: saccharopine dehydrogenase (NAD(+), L-lysine-forming) (EC 1.5.1.7). Genes: HO133_004322 (A0A8H6FK19)
  L-saccharopine + NAD(+) + H2O = L-lysine + 2-oxoglutarate + NADH + H(+) [RHEA:12440]
